Fatty acid metabolism in Balaenoptera acutorostrata

Class: Lipid metabolism. Proteins placed by automatic annotation (unreviewed entries).

Member: palmitoyl-CoA hydrolase (EC 3.1.2.2). Genes: ACOT11 (A0A383YNM7)
  hexadecanoyl-CoA + H2O = hexadecanoate + CoA + H(+) [RHEA:16645]
  tetradecanoyl-CoA + H2O = tetradecanoate + CoA + H(+) [RHEA:40119]
  dodecanoyl-CoA + H2O = dodecanoate + CoA + H(+) [RHEA:30135]
  butanoyl-CoA + H2O = butanoate + CoA + H(+) [RHEA:40111]
Member: unspecific monooxygenase (EC 1.14.14.1). Genes: CYP2E1 (A6BM02), LOC102997947 (A0A383ZDY0)
  an organic molecule + reduced [NADPH--hemoprotein reductase] + O2 = an alcohol + oxidized [NADPH--hemoprotein reductase] + H2O + H(+) [RHEA:17149]
  (5Z,8Z,11Z,14Z,17Z)-eicosapentaenoate + reduced [NADPH--hemoprotein reductase] + O2 = 19-hydroxy-(5Z,8Z,11Z,14Z,17Z)-eicosapentaenoate + oxidized [NADPH--hemoprotein reductase] + H2O + H(+) [RHEA:39787]
  (5Z,8Z,11Z)-eicosatrienoate + reduced [NADPH--hemoprotein reductase] + O2 = 19-hydroxy-(5Z,8Z,11Z)-eicosatrienoate + oxidized [NADPH--hemoprotein reductase] + H2O + H(+) [RHEA:50076]
  dodecanoate + reduced [NADPH--hemoprotein reductase] + O2 = 11-hydroxydodecanoate + oxidized [NADPH--hemoprotein reductase] + H2O + H(+) [RHEA:39751]
  (4Z,7Z,10Z,13Z,16Z,19Z)-docosahexaenoate + reduced [NADPH--hemoprotein reductase] + O2 = 21-hydroxy-(4Z,7Z,10Z,13Z,16Z,19Z)-docosahexaenoate + oxidized [NADPH--hemoprotein reductase] + H2O + H(+) [RHEA:50088]
  tetradecanoate + reduced [NADPH--hemoprotein reductase] + O2 = 13-hydroxytetradecanoate + oxidized [NADPH--hemoprotein reductase] + H2O + H(+) [RHEA:50096]
Other members. Genes: PEDS1 (A0A384ADC5)
